Organism: Phanerochaete carnosa HHB-10118-sp. Proteins placed by automatic annotation (unreviewed entries).

Sub-pathway: nicotinate D-ribonucleotide from nicotinate
Step 1 of 1: nicotinate phosphoribosyltransferase (EC 6.3.4.21). Genes: PHACADRAFT_100657 (K5W1B9)
  5-phospho-alpha-D-ribose 1-diphosphate + nicotinate + ATP + H2O = nicotinate beta-D-ribonucleotide + ADP + phosphate + diphosphate [RHEA:36163]

Sub-pathway: quinolinate from L-kynurenine
Step 1 of 3: kynurenine 3-monooxygenase (EC 1.14.13.9). Genes: BNA4 (PHACADRAFT_94208, K5UZE8)
  L-kynurenine + NADPH + O2 + H(+) = 3-hydroxy-L-kynurenine + NADP(+) + H2O [RHEA:20545]
Step 2 of 3: kynureninase (EC 3.7.1.3). Genes: BNA5 (PHACADRAFT_161382, K5UZ20)
  L-kynurenine + H2O = anthranilate + L-alanine + H(+) [RHEA:16813]
  3-hydroxy-L-kynurenine + H2O = 3-hydroxyanthranilate + L-alanine + H(+) [RHEA:25143]
Step 3 of 3: 3-hydroxyanthranilate 3,4-dioxygenase (EC 1.13.11.6). Genes: BNA1 (PHACADRAFT_210871, K5W234)
  3-hydroxyanthranilate + O2 = (2Z,4Z)-2-amino-3-carboxymuconate 6-semialdehyde [RHEA:17953]

Sub-pathway: nicotinate D-ribonucleotide from quinolinate
Step 1 of 1: nicotinate-nucleotide diphosphorylase (carboxylating) (EC 2.4.2.19). Genes: PHACADRAFT_249577 (K5WJE5)
  nicotinate beta-D-ribonucleotide + CO2 + diphosphate = quinolinate + 5-phospho-alpha-D-ribose 1-diphosphate + 2 H(+) [RHEA:12733]

Sub-pathway: deamido-NAD(+) from nicotinate D-ribonucleotide
Step 1 of 1: nicotinate-nucleotide adenylyltransferase (EC 2.7.7.18); nicotinamide-nucleotide adenylyltransferase (EC 2.7.7.1). Genes: PHACADRAFT_260021 (K5W370)
  nicotinate beta-D-ribonucleotide + ATP + H(+) = deamido-NAD(+) + diphosphate [RHEA:22860]
  beta-nicotinamide D-ribonucleotide + ATP + H(+) = diphosphate + NAD(+) [RHEA:21360]

Pathway: NAD(+) biosynthesis (cofactor biosynthesis) in Phanerochaete carnosa HHB-10118-sp.
